Pathway: Quorum sensing - Neisseria animaloris
KEGG pathway nani02024
Organism: Neisseria animaloris (Prokaryotes > Bacteria > Betaproteobacteria > Neisseria)
The steps and any description are KEGG's general ones. This genome's genes are matched to them by orthology.
Class: Cellular Processes > Cellular community - prokaryotes

## Interactions and regulation (reference wiring, genes placed by orthology)
Key: -> activation, -| inhibition, => induced expression, =| repressed expression, --- binding, -+- dissociation, ..> indirect effect, -/- lost interaction, ... state change.
luxS is linked to R-THMF (relation type not given)

## Genes
luxS (NCTC12227_00289): S-ribosylhomocysteinase [K07173; EC 4.4.1.21]
hfq (NCTC12227_00634): regulator [K03666]
trpE (NCTC12227_01028): anthranilate synthase component I [K01657; EC 4.1.3.27]
trpG (NCTC12227_00942): anthranilate synthase component II [K01658; EC 4.1.3.27]
aroG (NCTC12227_00081): phospho-2-dehydro-3-deoxyheptonate aldolase [K01626; EC 2.5.1.54]
bca (NCTC12227_00540): C protein alpha-antigen precursor [K20276]
fadD (NCTC12227_01008): long-chain-fatty-acid--CoA-ligase [K01897; EC 6.2.1.3]
zur (NCTC12227_01372): Cation uptake regulator [K09823]
ribA (NCTC12227_01229): GTP cyclohydrolase II [K01497; EC 3.5.4.25]
ribD (NCTC12227_01669): diaminohydroxyphosphoribosylaminopyrimidine deaminase [K11752; EC 3.5.4.26, 1.1.1.193]
NCTC12227_01196: Uncharacterized protein conserved in bacteria [K09936]
mtrE_1 (NCTC12227_00075): outer membrane efflux protein [K18139]
oppA_1 (NCTC12227_01294): Periplasmic oligopeptide-binding protein precursor [K15580]
oppA_2 (NCTC12227_01826): Periplasmic oligopeptide-binding protein precursor [K15580]
oppB (NCTC12227_01825): Oligopeptide transport system permease protein oppB [K15581]
oppC (NCTC12227_01824): Oligopeptide transport system permease protein oppC [K15582]
gsiA_3 (NCTC12227_01823): ABC transporter ATP-binding protein [K15583]
gsiA_2 (NCTC12227_01822): ABC transporter ATP-binding protein [K10823]
yidC (NCTC12227_02148): inner membrane protein translocase component YidC [K03217]
secE (NCTC12227_01872): preprotein translocase subunit SecE [K03073]
secG (NCTC12227_00165): protein-export integral membrane protein [K03075]
secY (NCTC12227_01795): preprotein translocase subunit SecY [K03076]
yajC (NCTC12227_00899): preprotein translocase subunit YajC [K03210]
secA_1 (NCTC12227_00504): preprotein translocase subunit SecA [K03070; EC 7.4.2.8]
ftsY (NCTC12227_01932): signal recognition particle protein [K03110]
secB (NCTC12227_01634): preprotein translocase subunit SecB [K03071]
ffh (NCTC12227_01762): signal recognition particle protein [K03106; EC 3.6.5.4]
